MapMan bin: RNA processing > pre-mRNA splicing > intron-lariat-RNA degrading > intron-lariat-RNA degrading enzyme (DBR1)
Species: Schrenkiella parvula
Database: MapMan bin assignment (PLAZA 5.0)
Identifier: 16.2.8.1
Parent bin: RNA processing > pre-mRNA splicing > intron-lariat-RNA degrading

Genes assigned to this bin (1):
- Sp7g29560
